Purine salvage in Staphylothermus hellenicus DSM 12710

Genome GCF_000092465.1 (Crenarchaeota); 3 of 5 orthologous groups present.

- XapA, Purine nucleoside phosphorylase (COG0005; EC 2.4.2.1): SHELL_RS00220 (WP_013142390.1, 274 aa)
- Apt, Adenine/guanine phosphoribosyltransferases (COG0503; EC 2.4.2.7): SHELL_RS07395 (WP_013143791.1, 269 aa)
- Hpt1, Hypoxanthine phosphoribosyltransferase (COG2236; EC  2.4.2.8;EC 2.4.2.22): SHELL_RS00175 (WP_013142382.1, 205 aa), SHELL_RS00215 (WP_052833566.1, 228 aa), SHELL_RS01125 (WP_013142560.1, 189 aa)
Not found in this genome: DeoD (COG0813), HptA (COG0634)
